A KEGG organism pathway
Organism: Mycobacterium shinjukuense (Prokaryotes > Bacteria > Actinomycetota > Mycobacterium)
Genes are placed on KEGG's reference pathway by orthology. The organism may not use every step.

## Genes
* mcr (MSHI_03550): alpha-methylacyl-CoA racemase [K01796; EC 5.1.99.4]
* far (MSHI_40930): fatty-acid-CoA racemase [K01796; EC 5.1.99.4]
* fadD15 (MSHI_10870): long-chain-fatty-acid--CoA ligase FadD15 [K01897; EC 6.2.1.3]
* nudC (MSHI_24250): NADH pyrophosphatase [K03426; EC 3.6.1.22]
* MSHI_10120: flavoprotein [K00803; EC 2.5.1.26]
* agpS (MSHI_23390): alkyldihydroxyacetonephosphate synthase [K00803; EC 2.5.1.26]
* aao (MSHI_12850): amino acid oxidase [K00273; EC 1.4.3.3]
* icd2 (MSHI_35980): isocitrate dehydrogenase, NADP-dependent [K00031; EC 1.1.1.42]
* MSHI_23610: hydroxymethylglutaryl-CoA lyase [K01640; EC 4.1.3.4]
* katA (MSHI_37040): catalase [K03781; EC 1.11.1.6]
* sodC (MSHI_30100): superoxide dismutase [Cu-Zn] [K04565; EC 1.15.1.1]
* sodB (MSHI_34450): superoxide dismutase [Fe] [K04564; EC 1.15.1.1]

The pathway described above: Peroxisome - Mycobacterium shinjukuense
KEGG pathway mshj04146
Class: Cellular Processes > Transport and catabolism
